EMBL GEMs Halobacillus mangrovi KTB 131: Nucleotide Metabolism
Organism: Halobacillus mangrovi KTB 131
3 reactions and 3 genes.
The model file names no subsystems; reactions are grouped by the subsystem or pathway that their identifiers have in BiGG, VMH, KEGG or MetaCyc, so a group may be only a fragment of its pathway.

1. Adenylate kinase (Inorganic triphosphate), EC 2.7.4.3
   AMP + Inorganic triphosphate ⇌ ADP + Diphosphate  (cytosol)
   Genes: WP_085026867.1

2. CMP deaminase, EC 3.5.4.12
   CMP + H+ + H2O → Ammonium + UMP  (cytosol)
   Genes: WP_085029474.1

3. CTP synthase  NH3, EC 6.3.4.2
   ATP + Ammonium + UTP → ADP + CTP + 2 H+ + Phosphate  (cytosol)
   Genes: WP_085028201.1